Organism: Homo sapiens

Components:
EIF3CL (Eukaryotic translation initiation factor 3 subunit C-like protein, UniProt B5ME19)
EIF3F (Eukaryotic translation initiation factor 3 subunit F, UniProt O00303)
EIF3D (Eukaryotic translation initiation factor 3 subunit D, UniProt O15371)
EIF3H (Eukaryotic translation initiation factor 3 subunit H, UniProt O15372)
EIF3G (Eukaryotic translation initiation factor 3 subunit G, UniProt O75821)
EIF3J (Eukaryotic translation initiation factor 3 subunit J, UniProt O75822)
EIF3B (Eukaryotic translation initiation factor 3 subunit B, UniProt P55884)
EIF3E (Eukaryotic translation initiation factor 3 subunit E, UniProt P60228)
EIF4A1 (Eukaryotic initiation factor 4A-I, UniProt P60842)
EIF4G2 (Eukaryotic translation initiation factor 4 gamma 2, UniProt P78344)
EIF4G1 (Eukaryotic translation initiation factor 4 gamma 1, UniProt Q04637)
EIF3I (Eukaryotic translation initiation factor 3 subunit I, UniProt Q13347)
EIF3A (Eukaryotic translation initiation factor 3 subunit A, UniProt Q14152)
EIF4A2 (Eukaryotic initiation factor 4A-II, UniProt Q14240)
JOSD1 (Josephin-1, UniProt Q15040)
TUSC1 (Tumor suppressor candidate gene 1 protein, UniProt Q2TAM9)
CERKL (Ceramide kinase-like protein, UniProt Q49MI3)
PRRC2B (Translational regulator PRRC2B, UniProt Q5JSZ5)
EIF3M (Eukaryotic translation initiation factor 3 subunit M, UniProt Q7L2H7)
GSTA5 (Glutathione S-transferase A5, UniProt Q7RTV2)
EIF3C (Eukaryotic translation initiation factor 3 subunit C, UniProt Q99613)
IBTK (Inhibitor of Bruton tyrosine kinase, UniProt Q9P2D0)
EIF3K (Eukaryotic translation initiation factor 3 subunit K, UniProt Q9UBQ5)
EIF3L (Eukaryotic translation initiation factor 3 subunit L, UniProt Q9Y262)

hu.MAP: huMAP3_11246.1
Evidence: machine learning method evidence used in automatic assertion (ECO:0008004)

Complex: Predicted complex CERKL-EIF3A-EIF3B-EIF3C and others
Complex Portal accession: CPX-19047